Tetrahydrofolate interconversion in Amycolatopsis coloradensis

Class: One-carbon metabolism. Proteins placed by automatic annotation (unreviewed entries).

Member: glycine hydroxymethyltransferase (EC 2.1.2.1). Genes: glyA (BS329_04525, A0A1R0L0G5), glyA (BS329_03255, A0A1R0L2Q2)
  (6R)-5,10-methylene-5,6,7,8-tetrahydrofolate + glycine + H2O = (6S)-5,6,7,8-tetrahydrofolate + L-serine [RHEA:15481]
Member: methylenetetrahydrofolate reductase (NADH) (EC 1.5.1.54); methylenetetrahydrofolate reductase [NAD(P)H] (EC 1.5.1.20). Genes: BS329_00865 (A0A1R0L3J9)
  (6S)-5-methyl-5,6,7,8-tetrahydrofolate + NAD(+) = (6R)-5,10-methylene-5,6,7,8-tetrahydrofolate + NADH + H(+) [RHEA:19821]
Member: methylenetetrahydrofolate dehydrogenase (NADP(+)) (EC 1.5.1.5); methenyltetrahydrofolate cyclohydrolase (EC 3.5.4.9). Genes: folD (BS329_37425, A0A1R0KFI4)
  (6R)-5,10-methylene-5,6,7,8-tetrahydrofolate + NADP(+) = (6R)-5,10-methenyltetrahydrofolate + NADPH [RHEA:22812]
  (6R)-5,10-methenyltetrahydrofolate + H2O = (6R)-10-formyltetrahydrofolate + H(+) [RHEA:23700]
